MapMan bin: Solute transport > carrier-mediated transport > MFS superfamily > SP family > monosaccharide transporter (ERD6)
Species: Malus domestica
Database: MapMan bin assignment (PLAZA 5.0)
Identifier: 24.2.2.1.5
Parent bin: Solute transport > carrier-mediated transport > MFS superfamily > SP family

Genes assigned to this bin (12):
MD11G1293400, MD12G1225600, MD11G1293300, MD11G1293100, MD12G1225300, MD12G1225900, MD12G1226400, MD13G1175900, MD03G1272500, MD15G1026400, MD08G1030900, MD11G1293200
